# Cell wall organisation > hemicellulose > arabinogalactan > biosynthesis > beta-1,6-galactosyltransferase

Organism: Oryza brachyantha
Source: MapMan bin assignment (PLAZA 5.0)

Genes assigned to this bin (2):
- OB04G25240
- OB12G13060

Identifier: 21.2.5.1.2
Parent bin: Cell wall organisation > hemicellulose > arabinogalactan > biosynthesis
